A KEGG organism pathway
Organism: Pseudarthrobacter chlorophenolicus (Prokaryotes > Bacteria > Actinomycetota > Pseudarthrobacter)
Derived from the reference map by orthology, which does not show that the pathway is active here.

Reactions
- Cephalosporin C => Deacetylcephalosporin C. Cephalosporin C + H2O <=> Deacetylcephalosporin C + Acetate (R03062, EC 3.1.1.41). Catalysed by cephalosporin-C deacetylase: Achl_3101.
- Penicillin => 6-Aminopenicillanate. Penicillin + H2O <=> Carboxylate + 6-Aminopenicillanate (R02170, EC 3.5.1.11). Catalysed by penicillin G amidase: Achl_3272.
- Penicillin => Penicilloic acid. Penicillin + H2O <=> Penicilloic acid (R06363, EC 3.5.2.6). Catalysed by beta-lactamase class A: Achl_3299, Achl_3301.

This pathway is Penicillin and cephalosporin biosynthesis - Pseudarthrobacter chlorophenolicus.
KEGG pathway ach00311
Class: Metabolism > Biosynthesis of other secondary metabolites
